Organism: Oropetium thomaeum
Source: PlantRegMap
Method: promoter motif matches that lie in conserved elements or pass the FunTFBS conservation filter

Targets with a functional binding site (FunTFBS) (5):
Oropetium_20150105_03187, Oropetium_20150105_11260, Oropetium_20150105_19951, Oropetium_20150105_24187, Oropetium_20150105_24188

Targets with a motif in a conserved element (18):
Oropetium_20150105_07391, Oropetium_20150105_08653, Oropetium_20150105_04093, Oropetium_20150105_20713, Oropetium_20150105_22596, Oropetium_20150105_12514, Oropetium_20150105_12452, Oropetium_20150105_12439, Oropetium_20150105_05428, Oropetium_20150105_15506, Oropetium_20150105_18657, Oropetium_20150105_11659, Oropetium_20150105_10475, Oropetium_20150105_18522, Oropetium_20150105_22769, Oropetium_20150105_18907, Oropetium_20150105_24211, Oropetium_20150105_27381

Regulon: Oropetium_20150105_17426 targets
